# Multi-process regulation > phosphatidylinositol and inositol phosphate system > degradation > 5-phosphatase activities > type-I inositol-polyphosphate 5-phosphatase

Organism: Dioscorea dumetorum
Source: MapMan bin assignment (PLAZA 5.0)

Genes assigned to this bin (16):
DDU059G0121, DDU066G0014, DDU157G0021, DDU272G0196, DDU274G0364, DDU314G0448, DDU326G0004, DDU444G0076, DDU477G0206, DDU509G0124, DDU521G0217, DDU550G0195, DDU550G0953, DDU624G0044, DDU657G0006, DDU693G0733

Identifier: 27.5.2.4.1
Parent bin: Multi-process regulation > phosphatidylinositol and inositol phosphate system > degradation > 5-phosphatase activities
